Coenzyme metabolism > iron-sulfur cluster assembly machinery > mitochondrial ISC system
Prasinoderma coloniale, MapMan bin assignment (PLAZA 5.0)

Identifier: 7.11.2
Parent bin: Coenzyme metabolism > iron-sulfur cluster assembly machinery
Child terms with annotated genes: Coenzyme metabolism > iron-sulfur cluster assembly machinery > mitochondrial ISC system > assembly phase (6); Coenzyme metabolism > iron-sulfur cluster assembly machinery > mitochondrial ISC system > transfer phase (6); Coenzyme metabolism > iron-sulfur cluster assembly machinery > mitochondrial ISC system > export machinery (1)

Coenzyme metabolism > iron-sulfur cluster assembly machinery > mitochondrial ISC system > assembly phase (6):
PRCOL_00005106, PRCOL_00006727, PRCOL_00001962, PRCOL_00002203, PRCOL_00001654, PRCOL_00004495

Coenzyme metabolism > iron-sulfur cluster assembly machinery > mitochondrial ISC system > transfer phase (6):
PRCOL_00001266, PRCOL_00001396, PRCOL_00002067, PRCOL_00002169, PRCOL_00006387, PRCOL_00006553

Coenzyme metabolism > iron-sulfur cluster assembly machinery > mitochondrial ISC system > export machinery (1):
PRCOL_00001319
